Organism: Leifsonia soli. Proteins placed by automatic annotation (unreviewed entries).

Member: coproporphyrin ferrochelatase (EC 4.99.1.9). Genes: cpfC (BJ963_003035, A0A852T1M6)
  Fe-coproporphyrin III + 2 H(+) = coproporphyrin III + Fe(2+) [RHEA:49572]

Pathway: protoheme biosynthesis (porphyrin-containing compound metabolism) in Leifsonia soli.
